Organism: Cucumis sativus
Source: MapMan bin assignment (MapMan store resource 536)

Genes assigned to this bin (1):
- csav3_6g006720

MapMan bin: Protein modification > glycosylation > N-linked glycosylation > dolichol-phosphate-linked oligosaccharide precursor assembly > alpha-1,3-glucosyltransferase (ALG8)
Identifier: 18.1.1.4.10
Parent bin: Protein modification > glycosylation > N-linked glycosylation > dolichol-phosphate-linked oligosaccharide precursor assembly
